Organism: Quisquiliibacterium transsilvanicum. Proteins placed by automatic annotation (unreviewed entries).

Sub-pathway: iminoaspartate from L-aspartate (oxidase route)
Step 1 of 1: L-aspartate oxidase (EC 1.4.3.16). Genes: HNQ70_003551 (A0A7W8M9Z5)
  L-aspartate + O2 = iminosuccinate + H2O2 [RHEA:25876]

Sub-pathway: nicotinate D-ribonucleotide from nicotinate
Step 1 of 1: nicotinate phosphoribosyltransferase (EC 6.3.4.21). Genes: pncB (HNQ70_001002, A0A7W8HGU0)
  5-phospho-alpha-D-ribose 1-diphosphate + nicotinate + ATP + H2O = nicotinate beta-D-ribonucleotide + ADP + phosphate + diphosphate [RHEA:36163]

Sub-pathway: nicotinate D-ribonucleotide from quinolinate
Step 1 of 1: nicotinate-nucleotide diphosphorylase (carboxylating) (EC 2.4.2.19). Genes: HNQ70_003553 (A0A7W8MA37)
  nicotinate beta-D-ribonucleotide + CO2 + diphosphate = quinolinate + 5-phospho-alpha-D-ribose 1-diphosphate + 2 H(+) [RHEA:12733]

Sub-pathway: deamido-NAD(+) from nicotinate D-ribonucleotide
Step 1 of 1: nicotinate-nucleotide adenylyltransferase (EC 2.7.7.18). Genes: nadD (HNQ70_002018, A0A7W8HH70)
  nicotinate beta-D-ribonucleotide + ATP + H(+) = deamido-NAD(+) + diphosphate [RHEA:22860]

Sub-pathway: NAD(+) from deamido-NAD(+) (L-Gln route)
Step 1 of 1: NAD(+) synthase (glutamine-hydrolyzing) (EC 6.3.5.1). Genes: nadE (HNQ70_002897, A0A7W8HIV0)
  deamido-NAD(+) + L-glutamine + ATP + H2O = L-glutamate + AMP + diphosphate + NAD(+) + H(+) [RHEA:24384]

Not placed at a step:
Other members. Genes: HNQ70_003552 (A0A7W8MAC1)

Pathway: NAD(+) biosynthesis (cofactor biosynthesis) in Quisquiliibacterium transsilvanicum.
